MapMan bin: Carbohydrate metabolism > sucrose metabolism > biosynthesis > sucrose-phosphate phosphatase
Species: Pisum sativum
Database: MapMan bin assignment (PLAZA 5.0)
Identifier: 3.1.2.8
Parent bin: Carbohydrate metabolism > sucrose metabolism > biosynthesis

Genes assigned to this bin (2):
- Psat6g049360
- Psat6g108920
